Solute transport > carrier-mediated transport > solute transporter (MTCC)
Eucalyptus grandis, MapMan bin assignment (PLAZA 5.0)

Identifier: 24.2.13
Parent bin: Solute transport > carrier-mediated transport

Genes assigned to this bin (76):
- Eucgr.A00542
- Eucgr.A01833
- Eucgr.B02990
- Eucgr.B02991
- Eucgr.B03361
- Eucgr.C03127
- Eucgr.E01710
- Eucgr.G03387
- Eucgr.J02015
- Eucgr.L00580
- Eucgr.L00603
- Eucgr.L00606
- Eucgr.L02086
- LOC104415124 (mitochondrial thiamine diphosphate carrier 2)
- LOC104415127 (mitochondrial thiamine diphosphate carrier 2)
- LOC104415551 (peroxisomal adenine nucleotide carrier 1)
- LOC104415846 (S-adenosylmethionine carrier 1, chloroplastic/mitochondrial)
- LOC104416000 (probable mitochondrial adenine nucleotide transporter BTL3)
- LOC104418269 (probable mitochondrial adenine nucleotide transporter BTL3)
- LOC104418328 (mitochondrial uncoupling protein 5)
- LOC104418775 (probable envelope ADP,ATP carrier protein, chloroplastic)
- LOC104419108 (mitochondrial phosphate carrier protein 3, mitochondrial)
- LOC104420516 (mitochondrial substrate carrier family protein E)
- LOC104420607 (mitochondrial phosphate carrier protein 3, mitochondrial)
- LOC104422035 (solute carrier family 25 member 44)
- LOC104422172 (mitochondrial succinate-fumarate transporter 1)
- LOC104422289 (mitochondrial dicarboxylate/tricarboxylate transporter DTC)
- LOC104422351 (mitoferrin)
- LOC104422857 (mitochondrial phosphate carrier protein 1, mitochondrial)
- LOC104423001 (solute carrier family 25 member 44)
- LOC104423108 (mitochondrial arginine transporter BAC2)
- LOC104423275 (probable mitochondrial adenine nucleotide transporter BTL1)
- LOC104424470 (mitochondrial carrier protein MTM1)
- LOC104424598 (peroxisomal adenine nucleotide carrier 1)
- LOC104424933 (ADP,ATP carrier protein 3, mitochondrial)
- LOC104426360 (mitoferrin)
- LOC104426398 (mitochondrial uncoupling protein 1)
- LOC104428618 (mitochondrial phosphate carrier protein 1, mitochondrial)
- LOC104432608 (solute carrier family 25 member 44)
- LOC104432673 (mitochondrial uncoupling protein 2)
- LOC104433070 (mitochondrial substrate carrier family protein B)
- LOC104433437 (mitochondrial uncoupling protein 3)
- LOC104433771 (mitochondrial dicarboxylate/tricarboxylate transporter DTC)
- LOC104434113 (mitoferrin)
- LOC104435468 (nicotinamide adenine dinucleotide transporter 1, chloroplastic)
- LOC104436314 (probable ADP,ATP carrier protein At5g56450)
- LOC104436318 (mitochondrial carrier protein CoAc1)
- LOC104437050 (adenine nucleotide transporter BT1, chloroplastic/mitochondrial)
- LOC104437682 (adenine nucleotide transporter BT1, chloroplastic/mitochondrial)
- LOC104437920 (solute carrier family 25 member 44)
- LOC104437985 (solute carrier family 25 member 44)
- LOC104438172 (mitochondrial carrier protein CoAc2)
- LOC104440006 (solute carrier family 25 member 44)
- LOC104440806 (ADP,ATP carrier protein 1, mitochondrial)
- LOC104441288 (folate transporter 1, chloroplastic)
- LOC104441289 (folate transporter 1, chloroplastic)
- LOC104442154 (mitochondrial carrier protein MTM1)
- LOC104442156 (mitochondrial adenine nucleotide transporter ADNT1)
- LOC104443551 (mitochondrial carnitine/acylcarnitine carrier-like protein)
- LOC104443805 (calcium-binding mitochondrial carrier protein)
- LOC104443975 (mitochondrial adenine nucleotide transporter ADNT1)
- LOC104445257 (mitochondrial arginine transporter BAC1)
- LOC104449056 (peroxisomal nicotinamide adenine dinucleotide carrier)
- LOC104449869 (mitochondrial arginine transporter BAC2)
- LOC104449989 (mitochondrial carrier protein CoAc1)
- LOC104450817 (S-adenosylmethionine carrier 1, chloroplastic/mitochondrial)
- LOC104450874 (protein MITOFERRINLIKE 1, chloroplastic)
- LOC104453519 (calcium-dependent mitochondrial ATP-magnesium/phosphate carrier protein 3)
- LOC104453533 (mitochondrial phosphate carrier protein 3, mitochondrial)
- LOC104454191 (calcium-dependent mitochondrial ATP-magnesium/phosphate carrier protein 1)
- LOC104454342 (mitochondrial substrate carrier family protein B)
- LOC104454374 (peroxisomal nicotinamide adenine dinucleotide carrier)
- LOC104454664 (ADP,ATP carrier protein 1, mitochondrial)
- LOC104456001 (uncharacterized LOC104456001)
- LOC104456371 (ADP,ATP carrier protein ER-ANT1)
- LOC104456835 (mitochondrial substrate carrier family protein ucpB)
